MapMan bin: Cellular respiration > oxidative phosphorylation > NADH dehydrogenase complex > module P (proton translocation)
Species: Brachypodium distachyon
Database: MapMan bin assignment (PLAZA 5.0)
Identifier: 2.4.1.3
Parent bin: Cellular respiration > oxidative phosphorylation > NADH dehydrogenase complex
Child terms with annotated genes: Cellular respiration > oxidative phosphorylation > NADH dehydrogenase complex > module P (proton translocation) > component ND4L/NQO11 (1)

Cellular respiration > oxidative phosphorylation > NADH dehydrogenase complex > module P (proton translocation) > component ND4L/NQO11 (1):
Bradi1g47512
